Pathway: Cyanoamino acid metabolism - Agromyces badenianii
KEGG pathway agm00460
Organism: Agromyces badenianii (Prokaryotes > Bacteria > Actinomycetota > Agromyces)
Derived from the reference map by orthology, which does not show that the pathway is active here.
Class: Metabolism > Metabolism of other amino acids

[Reactions]
Dhurrin => (S)-4-Hydroxymandelonitrile. Dhurrin + H2O <=> (S)-4-Hydroxymandelonitrile + beta-D-Glucose (R10035, EC 3.2.1.21). Catalysed by beta-glucosidase: DCE93_01125, DCE93_01875, DCE93_08985.
Glycine <=> L-Serine. 5,10-Methylenetetrahydrofolate + Glycine + H2O <=> Tetrahydrofolate + L-Serine (R00945, EC 2.1.2.1). Catalysed by glycine hydroxymethyltransferase: DCE93_10990.
Prunasin => Mandelonitrile. Prunasin + H2O <=> Mandelonitrile + D-Glucose (R02558, EC 3.2.1.21). Catalysed by beta-glucosidase: DCE93_01125, DCE93_01875, DCE93_08985.
Amygdalin => Prunasin. Prunasin + D-Glucose <=> Amygdalin + H2O (R02985, EC 3.2.1.21). Catalysed by beta-glucosidase: DCE93_01125, DCE93_01875, DCE93_08985.
Lotaustralin => (2R)-2-Hydroxy-2-methylbutanenitrile. Lotaustralin + H2O <=> (2R)-2-Hydroxy-2-methylbutanenitrile + beta-D-Glucose (R10039, EC 3.2.1.21). Catalysed by beta-glucosidase: DCE93_01125, DCE93_01875, DCE93_08985.
Linamarin => Acetone cyanohydrin. Linamarin + H2O <=> Acetone cyanohydrin + beta-D-Glucose (R10040, EC 3.2.1.21). Catalysed by beta-glucosidase: DCE93_01125, DCE93_01875, DCE93_08985.

[Compounds on the reference map, across all species]
Ammonia; Glycine; L-Aspartate; L-Serine; L-Phenylalanine; L-Tyrosine; L-Cysteine; L-Asparagine; L-Valine; Glutamate; L-Isoleucine; Formamide; Mandelonitrile; Prunasin; Hydrogen cyanide; Alanine; Linamarin; 3-Cyano-L-alanine; Acetone cyanohydrin; N-Hydroxy-L-tyrosine; (E)-2-Methylpropanal oxime; (S)-4-Hydroxymandelonitrile; (E)-4-Hydroxyphenylacetaldoxime; Dhurrin; 3-Aminopropiononitrile; gamma-Glutamyl-beta-cyanoalanine; alpha-Aminopropiononitrile; gamma-Amino-gamma-cyanobutanoate; gamma-Glutamyl-beta-aminopropiononitrile; Amygdalin; Lotaustralin; N,N-Dihydroxy-L-tyrosine; Phenylacetonitrile; (Z)-Phenylacetaldehyde oxime; (2R)-2-Hydroxy-2-methylbutanenitrile; (E)-2-Methylbutanal oxime; N-Hydroxy-L-phenylalanine; (E)-Phenylacetaldoxime; N,N-Dihydroxy-L-phenylalanine; N-Hydroxy-L-isoleucine; N,N-Dihydroxy-L-isoleucine; (Z)-2-Methylbutanal oxime; N-Hydroxy-L-valine; N,N-Dihydroxy-L-valine; (Z)-2-Methylpropanal oxime

[Related pathways]
Alanine, aspartate and glutamate metabolism; Glycine, serine and threonine metabolism; Cysteine and methionine metabolism; Valine, leucine and isoleucine biosynthesis; Tyrosine metabolism; Phenylalanine metabolism; beta-Alanine metabolism; Selenocompound metabolism; D-Amino acid metabolism; Glutathione metabolism; Nitrogen metabolism
